Thiamine metabolism in unclassified Lachnospiraceae (metagenomic species pangenome msp_0579)
Subsystem of Gut microbiome atlas model msp_0579, a genome-scale metabolic model of unclassified Lachnospiraceae (metagenomic species pangenome msp_0579). It holds 10 reactions.
The model file names no subsystems; reactions are grouped by the subsystem or pathway that their identifiers have in BiGG, VMH, KEGG or MetaCyc, so a group may be only a fragment of its pathway.

1. ATP:4-amino-5-hydroxymethyl-2-methylpyrimidine 5-phosphotransferase, EC 2.7.1.49
   ATP + Toxopyrimidine -> ADP + 4-Amino-5-phosphomethyl-2-methylpyrimidine  (cytosol)

2. ATP:4-amino-2-methyl-5-phosphomethylpyrimidine phosphotransferase, EC 2.7.4.7
   ATP + 4-Amino-5-phosphomethyl-2-methylpyrimidine <-> ADP + 4-Amino-2-methyl-5-diphosphomethylpyrimidine  (cytosol)

3. 2-Methyl-4-amino-5-hydroxymethylpyrimidine-diphosphate:4-methyl-5-, EC 2.5.1.3
   H+ + 4-Methyl-5--2-phosphoethyl-thiazole + 4-Amino-2-methyl-5-diphosphomethylpyrimidine <-> PPi + Thiamine phosphate  (cytosol)

4. thiamin phosphatase, extracellular, EC 3.1.3.-, 3.1.3.2
   H2O + Thiamine phosphate -> Phosphate + H+ + Thiamin  (cytosol)

5. ATP:thiamin pyrophosphotransferase, EC 2.7.6.2
   ATP + Thiamin -> AMP + TPP  (cytosol)

6. Thiamin diphosphate phosphohydrolase, EC 3.6.1.15
   H2O + TPP -> Phosphate + H+ + Thiamine phosphate  (cytosol)

7. ATP:thiamin pyrophosphotransferase, EC 2.7.4.15, 2.7.6.2
   ATP + TPP <-> ADP + Thiamin triphosphate  (cytosol)

8. ATP:4-methyl-5-(2-hydroxyethyl)-thiazole 2-phosphotransferase, EC 2.7.1.50
   ATP + 4-Methyl-5--2-hydroxyethyl-thiazole -> ADP + 4-Methyl-5--2-phosphoethyl-thiazole  (cytosol)

9. 1-Deoxy-D-xylulose-5-phosphate pyruvate-lyase (carboxylating), EC 2.2.1.7
   Pyruvate + H+ + Glyceraldehyde3-phosphate -> CO2 + 1-deoxy-D-xylulose5-phosphate  (cytosol)

10. L-cysteine:[ThiI] sulfurtransferase, EC 2.8.1.7
   L-Cysteine + C15811 <-> L-Alanine + C15812  (cytosol)